Phenylacetate degradation in Klebsiella terrigena

Class: Aromatic compound metabolism. Proteins placed by automatic annotation (unreviewed entries).

Member: phenylacetate--CoA ligase (EC 6.2.1.30). Genes: paaK (NCTC9997_03598, A0A1V2BVL6)
  2-phenylacetate + ATP + CoA = phenylacetyl-CoA + AMP + diphosphate [RHEA:20956]
